UDP-alpha-D-xylose biosynthesis in Parabacteroides gordonii MS-1 = DSM 23371

Class: Nucleotide-sugar biosynthesis. Proteins placed by automatic annotation (unreviewed entries).

Other members. Genes: HMPREF1536_01595 (A0A0F5JLN5)
